Subunit: CLP1
Organism: Homo sapiens

Predicted complexes listed under this subunit:
- PCF11, SAFB2, CLP1 [hu.MAP2]
- TSEN2, TSEN15, CLP1, TSEN34 [CFinder, Compleat]
- PCF11, PHLDA2, TSEN2, TSEN15, CLP1, TSEN34 [hu.MAP3]
- TSEN54, TSEN2, TSEN15, CLP1, TSEN34, GREB1L [hu.MAP2]
- MYOD1, TSEN54, TSEN2, CLP1, TSEN34 [Compleat, NetworkBlast]
- PCF11, PHLDA2, TSEN54, TSEN2, TSEN15, CLP1, TSEN34 [hu.MAP3]
- PCF11, PHLDA2, TSEN54, TSEN2, CLP1, TSEN34, AMMECR1 [hu.MAP3]
- PCF11, PHLDA2, TSEN54, TSEN2, TSEN15, CLP1, TSEN34, AMMECR1 [hu.MAP3]
- ARL4C, PHLDA2, TSEN54, TSEN2, TSEN15, CLP1, TSEN34, THTPA, GREB1L, ADAM7, AMMECR1 [hu.MAP3]
- GADD45A, BRCC3, ARL4C, PHLDA2, TSEN54, TSEN2, TSEN15, CLP1, TSEN34, THTPA, GREB1L, AMMECR1 [hu.MAP3]
- XRCC2, PCF11, GADD45A, ARL4C, PHLDA2, TSEN54, TSEN2, TSEN15, CLP1, TSEN34, GREB1L, BTBD7, AMMECR1 [hu.MAP3]